Organism: Rhodoferax saidenbachensis. Proteins placed by automatic annotation (unreviewed entries).

Member: lipid IVA 3-deoxy-D-manno-octulosonic acid transferase (EC 2.4.99.12). Genes: RS694_05495 (A0A1P8K7U5)
  lipid IVA (E. coli) + CMP-3-deoxy-beta-D-manno-octulosonate = alpha-Kdo-(2->6)-lipid IVA (E. coli) + CMP + H(+) [RHEA:28066]

Pathway: LPS core biosynthesis (bacterial outer membrane biogenesis) in Rhodoferax saidenbachensis.
